Organism: Triticum dicoccoides
Source: MapMan bin assignment (PLAZA 5.0)

Genes assigned to this bin (2):
- LOC119356265 (galacturonokinase-like)
- TRIDC2BG065820

MapMan bin: Carbohydrate metabolism > nucleotide sugar biosynthesis > UDP-D-galacturonic acid biosynthesis > salvage biosynthesis > galacturonokinase
Identifier: 3.13.4.2.1
Parent bin: Carbohydrate metabolism > nucleotide sugar biosynthesis > UDP-D-galacturonic acid biosynthesis > salvage biosynthesis
